One subsystem of EMBL GEMs Helicobacter heilmannii, a genome-scale metabolic model of Helicobacter heilmannii: 8 reactions and 10 genes.
The model file names no subsystems; reactions are grouped by the subsystem or pathway that their identifiers have in BiGG, VMH, KEGG or MetaCyc, so a group may be only a fragment of its pathway.

reaction | equation | compartment | EC | gene rule | PMID
Formate dehydrogenase (quinone-8: 2 protons) | Formate [cytosol] + 3 H+ [cytosol] + Ubiquinone-8 [cytosol] => CO2 [cytosol] + Ubiquinol-8 [cytosol] + 2 H+ [extracellular space] | several | 1.2.2.1 | WP_015106309.1 | -
L-Lactate dehydrogenase (ubiquinone) | L-Lactate + Ubiquinone-8 => Pyruvate + Ubiquinol-8 | cytosol | 1.1.2.3 | AOG36_RS00080 [WP_015107491_1] and AOG36_RS00085 [WP_015107492_1] and AOG36_RS00075 [WP_053825319_1] | -
L-Lactate dehydrogenase (menaquinone) | L-Lactate + Menaquinone 8 => Menaquinol 8 + Pyruvate | cytosol | 1.1.2.3 | AOG36_RS00080 [WP_015107491_1] and AOG36_RS00085 [WP_015107492_1] and AOG36_RS00075 [WP_053825319_1] | -
NADPH Quinone Reductase (Ubiquinone-8) | H+ + Nicotinamide adenine dinucleotide phosphate - reduced + Ubiquinone-8 => Nicotinamide adenine dinucleotide phosphate + Ubiquinol-8 | cytosol | - | AOG36_RS06230 [WP_015106969_1] or AOG36_RS00455 [WP_015107564_1] | -
NADPH Quinone Reductase (Menaquinone-8) | H+ + Menaquinone 8 + Nicotinamide adenine dinucleotide phosphate - reduced => Menaquinol 8 + Nicotinamide adenine dinucleotide phosphate | cytosol | - | AOG36_RS06230 [WP_015106969_1] or AOG36_RS00455 [WP_015107564_1] | -
Thioredoxin reductase (NADPH) | H+ + Nicotinamide adenine dinucleotide phosphate - reduced + Oxidized thioredoxin => Nicotinamide adenine dinucleotide phosphate + Reduced thioredoxin | cytosol | 1.8.1.9 | WP_015107058.1 and AOG36_RS04890 [WP_015107249_1] and trxA [WP_053825679_1] and trxB [WP_053825735_1] | -
Dimethyl sulfoxide reductase (Demethylmenaquinol 8) | 2-Demethylmenaquinol 8 [cytosol] + Dimethyl sulfoxide [extracellular space] => 2-Demethylmenaquinone 8 [cytosol] + Dimethyl sulfide [extracellular space] + H2O [extracellular space] | several | - | - | -
NADPH Quinone Reductase (2-Demethylmenaquinone-8) | 2-Demethylmenaquinone 8 + H+ + Nicotinamide adenine dinucleotide phosphate - reduced => 2-Demethylmenaquinol 8 + Nicotinamide adenine dinucleotide phosphate | cytosol | - | AOG36_RS06230 [WP_015106969_1] or AOG36_RS00455 [WP_015107564_1] | -

Subsystem: Oxidative Phosphorylation